Pathway: Glutathione metabolism - Methylobacterium indicum
KEGG pathway mind00480
Organism: Methylobacterium indicum (Prokaryotes > Bacteria > Alphaproteobacteria > Methylobacterium)
Genes are placed on KEGG's reference pathway by orthology. The organism may not use every step.
Class: Metabolism > Metabolism of other amino acids

## Glutathione biosynthesis, glutamate => glutathione (module M00118, complete in this genome)
1) L-Glutamate => gamma-L-Glutamyl-L-cysteine. ATP + L-Glutamate + L-Cysteine <=> ADP + Orthophosphate + gamma-L-Glutamyl-L-cysteine (R00894, EC 6.3.2.2). Catalysed by glutamate---cysteine ligase: gshA (mvi_35940); glutamate---cysteine ligase / carboxylate-amine ligase: mvi_57840, mvi_27620.
2) gamma-L-Glutamyl-L-cysteine => Glutathione. ATP + gamma-L-Glutamyl-L-cysteine + Glycine <=> ADP + Orthophosphate + Glutathione (R00497, EC 6.3.2.3). Catalysed by glutathione synthase: gshB (mvi_13480).

## Further reactions
- 5-Oxoproline => L-Glutamate. ATP + 5-Oxoproline + 2 H2O <=> ADP + Orthophosphate + L-Glutamate (R00251, EC 3.5.2.9). Catalysed by 5-oxoprolinase (ATP-hydrolysing) subunit A: mvi_56190, mvi_12860; 5-oxoprolinase (ATP-hydrolysing) subunit C: mvi_12840.
- NADPH + Glutathione disulfide => NADP+ + Glutathione. 2 Glutathione + NADP+ <=> Glutathione disulfide + NADPH + H+ (R00115, EC 1.8.1.7). Catalysed by glutathione reductase (NADPH): gor (mvi_43030).
- Glutathione => Glutathione disulfide. Hydrogen peroxide + 2 Glutathione <=> Glutathione disulfide + 2 H2O (R00274, EC 1.11.1.9). Catalysed by glutathione peroxidase: mvi_28580, mvi_36220.
- Glutathione => Cys-Gly + L-Glutamate. Glutathione + H2O <=> Cys-Gly + L-Glutamate (R00494, EC 3.4.19.13). Catalysed by gamma-glutamyltranspeptidase / glutathione hydrolase: ggt_2 (mvi_48340), ggt_1 (mvi_16740), mvi_23940, mvi_39580.
- Cys-Gly => Glycine + L-Cysteine. Cys-Gly + H2O <=> L-Cysteine + Glycine (R00899, EC 3.4.11.1, 3.4.11.2). Catalysed by leucyl aminopeptidase: pepA (mvi_59490), mvi_11560; aminopeptidase N: mvi_50820.
- Glutathione + L-Amino acid => (5-L-Glutamyl)-L-amino acid + Cys-Gly. Glutathione + L-Amino acid <=> Cys-Gly + (5-L-Glutamyl)-L-amino acid (R01262, EC 2.3.2.2). Catalysed by gamma-glutamyltranspeptidase / glutathione hydrolase: ggt_2, ggt_1, mvi_23940, mvi_39580.
- RX + Glutathione => R-S-Glutathione. RX + Glutathione <=> Halide + R-S-Glutathione (R03522, EC 2.5.1.18). Catalysed by glutathione S-transferase: mvi_10770, mvi_11760, mvi_11860, gst12 (mvi_13190), mvi_18120, mvi_30080, mvi_33950, gst (mvi_43500), mvi_00010, mvi_17680, mvi_54830.
- R-S-Glutathione => R-S-Cysteinylglycine + L-Glutamate. R-S-Glutathione + H2O <=> R-S-Cysteinylglycine + L-Glutamate (R03916, EC 2.3.2.2). Catalysed by gamma-glutamyltranspeptidase / glutathione hydrolase: ggt_2, ggt_1, mvi_23940, mvi_39580.
- R-S-Cysteinylglycine => S-Substituted L-cysteine + Glycine. R-S-Cysteinylglycine + H2O <=> S-Substituted L-cysteine + Glycine (R04951, EC 3.4.11.1, 3.4.11.2). Catalysed by leucyl aminopeptidase: pepA, mvi_11560; aminopeptidase N: mvi_50820.
- Glutathione <=> Cys-Gly + 5-Oxoproline (R11861, EC 4.3.2.7). Catalysed by glutathione-specific gamma-glutamylcyclotransferase: mvi_60220, mvi_26190.
- Glutathione => Glutathione disulfide. 2 Glutathione + ROOH <=> Glutathione disulfide + H2O + ROH (R12578, EC 1.11.1.27). Catalysed by glutaredoxin/glutathione-dependent peroxiredoxin: mvi_29090.
- NADP+ => NADPH. Isocitrate + NADP+ <=> 2-Oxoglutarate + CO2 + NADPH + H+ (R00267, EC 1.1.1.42). Catalysed by isocitrate dehydrogenase: icdA (mvi_37120).
- NADP+ => NADPH. 6-Phospho-D-gluconate + NADP+ <=> D-Ribulose 5-phosphate + CO2 + NADPH + H+ (R01528, EC 1.1.1.44). Catalysed by 6-phosphogluconate dehydrogenase: mvi_32860.
- NADP+ => NADPH. beta-D-Glucose 6-phosphate + NADP+ <=> D-Glucono-1,5-lactone 6-phosphate + NADPH + H+ (R02736, EC 1.1.1.363, 1.1.1.49). Catalysed by glucose-6-phosphate 1-dehydrogenase: zwf-2 (mvi_47150), zwf_2 (mvi_51140), zwf_1 (mvi_32870).
- L-Ornithine => Putrescine. L-Ornithine <=> Putrescine + CO2 (R00670, EC 4.1.1.17). Catalysed by ornithine decarboxylase: mvi_07200, speF (mvi_34860).

## Modules complete in this genome
- Glutathione biosynthesis, glutamate => glutathione (M00118)
